Protoheme biosynthesis in Chitinophaga costaii

Class: Porphyrin-containing compound metabolism. Proteins placed by automatic annotation (unreviewed entries).

Sub-pathway: protoheme from protoporphyrin-IX
Step 1 of 1: protoporphyrin ferrochelatase (EC 4.98.1.1); coproporphyrin ferrochelatase (EC 4.99.1.9). Genes: hemH (GA0116948_10580, A0A1C4D569)
  heme b + 2 H(+) = protoporphyrin IX + Fe(2+) [RHEA:22584]
  Fe-coproporphyrin III + 2 H(+) = coproporphyrin III + Fe(2+) [RHEA:49572]

Not placed at a step:
Member: coproporphyrinogen III oxidase (coproporphyrin-forming) (EC 1.3.3.15). Genes: GA0116948_10579 (A0A1C4D5D8)
  coproporphyrinogen III + 3 O2 = coproporphyrin III + 3 H2O2 [RHEA:43436]
